Pathway: Dioxin degradation - Arcobacter ellisii
KEGG pathway aell00621
Organism: Arcobacter ellisii (Prokaryotes > Bacteria > Campylobacterota > Arcobacter)
Projected from a reference pathway through KEGG orthologs, so not all of it need apply to this organism.
Class: Metabolism > Xenobiotics biodegradation and metabolism

Dioxins and dioxin-like compounds, including PCDDs, PCDFs and PCBs, are persistent organic pollutants (POPs) that are resistant to environmental degradation. However, POPs can be degraded by certain microorganisms with acquisition of a novel set of enzymes, such as biphenyl degradation by Paraburkholderia xenovorans LB400 involving four novel enzymes encoded in operon-like structures. DDT, another POP, and carbazol are also known to be degraded in similar pathways.

Reactions:
- 4-Hydroxy-2-oxopentanoate => Pyruvate + Acetaldehyde. Acetaldehyde + Pyruvate <=> 4-Hydroxy-2-oxopentanoate (R00750, EC 4.1.3.39). Catalysed by 4-hydroxy 2-oxovalerate aldolase: AELL_1860.
- 2-Hydroxymuconate <=> gamma-Oxalocrotonate (R03966, EC 5.3.2.6). Catalysed by 4-oxalocrotonate tautomerase: AELL_1009.
